Cell cycle organisation > mitosis and meiosis > meiotic recombination > DNA strand exchange > HOP2-MND1 presynaptic filament stabilization complex
Sorghum bicolor, MapMan bin assignment (PLAZA 5.0)

Identifier: 13.3.5.4.5
Parent bin: Cell cycle organisation > mitosis and meiosis > meiotic recombination > DNA strand exchange
Child terms with annotated genes: Cell cycle organisation > mitosis and meiosis > meiotic recombination > DNA strand exchange > HOP2-MND1 presynaptic filament stabilization complex > component MND1 (1); Cell cycle organisation > mitosis and meiosis > meiotic recombination > DNA strand exchange > HOP2-MND1 presynaptic filament stabilization complex > component HOP2 (1)

Cell cycle organisation > mitosis and meiosis > meiotic recombination > DNA strand exchange > HOP2-MND1 presynaptic filament stabilization complex > component MND1 (1):
LOC8063473

Cell cycle organisation > mitosis and meiosis > meiotic recombination > DNA strand exchange > HOP2-MND1 presynaptic filament stabilization complex > component HOP2 (1):
- LOC8062915 (homologous-pairing protein 2 homolog)
